# Photosynthesis > photorespiration > aminotransferase activities

Organism: Medicago truncatula
Source: MapMan bin assignment (PLAZA 5.0)

Photosynthesis > photorespiration > aminotransferase activities > glutamate-glyoxylate transaminase (1):
Medtr5g033230

Photosynthesis > photorespiration > aminotransferase activities > serine-glyoxylate transaminase (4):
Medtr5g094410 Medtr5g090070 Medtr5g067370 Medtr3g053890

Identifier: 1.3.3
Parent bin: Photosynthesis > photorespiration
Child terms with annotated genes: Photosynthesis > photorespiration > aminotransferase activities > glutamate-glyoxylate transaminase (1); Photosynthesis > photorespiration > aminotransferase activities > serine-glyoxylate transaminase (4)
